Organism: Cardiobacterium valvarum. Proteins placed by automatic annotation (unreviewed entries).

Sub-pathway: L-threonine from L-aspartate
Step 1 of 5: aspartate kinase (EC 2.7.2.4). Genes: lysC (NCTC13294_02303, A0A381EDT7)
  L-aspartate + ATP = 4-phospho-L-aspartate + ADP [RHEA:23776]
Step 2 of 5: aspartate-semialdehyde dehydrogenase (EC 1.2.1.11). Genes: asd (NCTC13294_01407, A0A381E8B6)
  L-aspartate 4-semialdehyde + phosphate + NADP(+) = 4-phospho-L-aspartate + NADPH + H(+) [RHEA:24284]
Step 3 of 5: homoserine dehydrogenase (EC 1.1.1.3). Genes: hom (NCTC13294_01111, A0A381E5V3)
  L-homoserine + NAD(+) = L-aspartate 4-semialdehyde + NADH + H(+) [RHEA:15757]

Pathway: L-threonine biosynthesis (amino-acid biosynthesis) in Cardiobacterium valvarum.
